Fatty acid degradation in Anabaena variabilis (strain ATCC 29413 / PCC 7937)
Subsystem of Path2Models BMID000000140898, a genome-scale metabolic model of Anabaena variabilis (strain ATCC 29413 / PCC 7937). It holds 7 reactions and 15 genes.
The model assigns no subsystems; reactions are grouped by the KEGG pathway of their KEGG reaction, so a group may be only a fragment of its pathway. Arrows are two-way because the pipeline did not curate directions.

1. Fatty acid,reduced-flaboprotein:oxygen oxidoreductase (RH-hydroxylating or -epoxidizing), EC 1.14.14.1
   2-hydroxy fatty acid + H2O + an oxidized flavoprotein <-> a reduced flavoprotein + dioxygen + fatty acid anion  (intracellular)
   Genes: Ava_1981 or Ava_2103 or Ava_3921 or Ava_4063

2. Aldehyde:NAD+ oxidoreductase, EC 1.2.1.3, 1.2.1.5
   H2O + aldehyde + NAD(+) <-> 2 H(+) + NADH(2-) + fatty acid anion  (intracellular)
   Genes: Ava_1554 or Ava_2258 or MetaCyc_GCY3_1571_MONOMER or MetaCyc_GCY3_2285_MONOMER

3. primary_alcohol:NAD+ oxidoreductase, EC 1.1.1.1, 1.1.1.71
   H(+) + NADH(2-) + aldehyde <-> NAD(+) + a primary alcohol  (intracellular)
   Genes: Ava_1089 or Ava_4482 or MetaCyc_GCY3_4541_MONOMER

4. rubredoxin:NAD+ oxidoreductase, EC 1.18.1.1, 1.18.1.3, 1.18.1.4
   H(+) + 2 a reduced rubredoxin + NAD(+) <-> NADH(2-) + 2 an oxidized rubredoxin  (intracellular)
   Genes: Ava_2874 or Ava_3940 or Ava_4258

5. Palmitate:CoA ligase (AMP-forming), EC 6.2.1.12, 6.2.1.3
   diphosphate(3-) + AMP + palmitoyl-CoA <-> palmitate + CoA + ATP  (intracellular)
   Genes: Ava_3173

6. (S)-3-Hydroxybutanoyl-CoA hydro-lyase, EC 4.2.1.-, 4.2.1.116, 4.2.1.17, 4.2.1.55
   H2O + crotonoyl-CoA(4-) <-> (S)-3-hydroxybutanoyl-CoA(4-)  (intracellular)

7. (S)-Hydroxydecanoyl-CoA hydro-lyase, EC 4.2.1.17, 4.2.1.74
   H2O + trans-dec-2-enoyl-CoA <-> (S)-3-hydroxydecanoyl-CoA  (intracellular)